One subsystem of EMBL GEMs Amycolatopsis balhimycina FH 1894 DSM 44591, a genome-scale metabolic model of Amycolatopsis balhimycina FH 1894 DSM 44591: 16 reactions and 9 genes.
The model file names no subsystems; reactions are grouped by the subsystem or pathway that their identifiers have in BiGG, VMH, KEGG or MetaCyc, so a group may be only a fragment of its pathway.

1. Aldehyde dehydrogenase  propanal  NAD
   H2O + NAD+ + Propanal -> 2 H+ + NADH + Propionate (n-C3:0)  (cytosol)
   Genes: WP_020646262.1

2. Aldehyde dehydrogenase  aminoacetaldehyde  NAD
   H2O + NAD+ + Aminoacetaldehyde -> Glycine + H+ + NADH  (cytosol)
   Genes: WP_020646262.1

3. Aldehyde dehydrogenase  hexanal  NAD, EC 1.2.1.3, 1.2.1.36, 1.2.1.48
   H2O + NAD+ + Hexanal -> 2 H+ + Hexanoate (n-C6:0) + NADH  (cytosol)
   Genes: WP_020646262.1

4. Arabinose reductase, EC 1.1.1.2, 1.1.1.21
   L-Arabinose + H+ + NADPH <-> NADP+ + L Arabinitol  (cytosol)
   Genes: WP_020645586.1

5. Beta glucosidase  cellobiose, EC 3.2.1.21, 3.2.1.74
   H2O + Cellobiose -> 2 D-Glucose  (extracellular space)
   Genes: WP_020638721.1

6. Beta glucosidase  methyl alpha D glucoside, EC 3.2.1.21
   H2O + Alpha Methyl D glucoside -> D-Glucose + Methanol  (extracellular space)
   Genes: WP_020638721.1

7. Beta glucosidase, EC 3.2.1.21
   H2O + Beta Methylglucoside -> D-Glucose + Methanol  (extracellular space)
   Genes: WP_020638721.1

8. FORAMD, EC 3.5.1.49
   H2O + Formamide -> Formate + Ammonium  (cytosol)
   Genes: WP_026468520.1

9. Glyoxalate carboligase, EC 4.1.1.47
   2 Glyoxylate + H+ -> CO2 + 2 Hydroxy 3 oxopropanoate  (cytosol)
   Genes: WP_020646778.1

10. 2 hydroxy 3 oxopropionate reductase  NAD, EC 1.1.1, 1.1.1.60
   (R)-Glycerate + NAD+ <-> H+ + NADH + 2 Hydroxy 3 oxopropanoate  (cytosol)

11. Inositol catabolic reactions  lumped
   ATP + 2-Inosose -> ADP + Dihydroxyacetone phosphate + 2 H+ + Malonate semialdehyde  (cytosol)

12. Alpha N arabinofuranosidase
   3 H2O + Alpha L Arabinan -> 3 L-Arabinose  (extracellular space)
   Genes: WP_026468468.1

13. Methyl cis aconitase
   2-Methylcitrate <-> Methylisocitrate  (cytosol)

14. B phosphoglucomutase, EC 5.4.2.6
   Beta D glucose 6 phosphate <-> Beta D Glucose 1 phosphate  (cytosol)

15. Salicin 6 phosphate glucohydrolase, EC 3.2.1.86
   H2O + Salicin 6-phosphate -> D-Glucose 6-phosphate + 2 Hydroxymethyl phenol  (cytosol)
   Genes: WP_020642661.1 or WP_020643655.1

16. Tartrate decarboxylase, EC 4.1.1.73
   H+ + L-tartrate -> CO2 + (R)-Glycerate  (cytosol)
   Genes: WP_020641052.1

Subsystem: Carbohydrates and related molecules